# Fatty acid elongation - Bactrocera dorsalis (oriental fruit fly)
KEGG pathway bdr00062
Organism: Bactrocera dorsalis (oriental fruit fly) (Eukaryotes > Animals > Insects > Diptera)
Derived from the reference map by orthology, which does not show that the pathway is active here.
Class: Metabolism > Lipid metabolism

Fatty acid elongation in mitochondria (module M00085, complete in this genome)
Step 1: Acyl-CoA + Acetyl-CoA => 3-Oxoacyl-CoA. Acyl-CoA + Acetyl-CoA <=> CoA + 3-Oxoacyl-CoA (R00391, EC 2.3.1.16). Catalysed by acetyl-CoA acyltransferase 2: yip2 (105223749); acetyl-CoA acyltransferase: Mtpbeta (105226875).
Step 2: 3-Oxoacyl-CoA <=> (3S)-3-Hydroxyacyl-CoA. (3S)-3-Hydroxyacyl-CoA + NAD+ <=> 3-Oxoacyl-CoA + NADH + H+ (R01778, EC 1.1.1.211). Catalysed by enoyl-CoA hydratase / long-chain 3-hydroxyacyl-CoA dehydrogenase: Mtpalpha (105224381).
Step 3: (3S)-3-Hydroxyacyl-CoA <=> trans-2,3-Dehydroacyl-CoA. (3S)-3-Hydroxyacyl-CoA <=> trans-2,3-Dehydroacyl-CoA + H2O (R02685, EC 4.2.1.17). Catalysed by enoyl-CoA hydratase: Echs1 (105232833); enoyl-CoA hydratase / long-chain 3-hydroxyacyl-CoA dehydrogenase: Mtpalpha.
Step 4: trans-2,3-Dehydroacyl-CoA => Acyl-CoA. Acyl-CoA + NADP+ <=> trans-2,3-Dehydroacyl-CoA + NADPH + H+ (R07162, EC 1.3.1.38). Catalysed by mitochondrial enoyl-[acyl-carrier protein] reductase / trans-2-enoyl-CoA reductase: 105232829, 109579388.
Step 5: From the substrate of step 1: Butanoyl-CoA + Acetyl-CoA => 3-Oxohexanoyl-CoA. Acetyl-CoA + Butanoyl-CoA <=> CoA + 3-Oxohexanoyl-CoA (R01177, EC 2.3.1.16). Catalysed by acetyl-CoA acyltransferase 2: yip2; acetyl-CoA acyltransferase: Mtpbeta.
Step 6: 3-Oxohexanoyl-CoA <=> (S)-Hydroxyhexanoyl-CoA. (S)-Hydroxyhexanoyl-CoA + NAD+ <=> 3-Oxohexanoyl-CoA + NADH + H+ (R04748, EC 1.1.1.211). Catalysed by enoyl-CoA hydratase / long-chain 3-hydroxyacyl-CoA dehydrogenase: Mtpalpha.
Step 7: (S)-Hydroxyhexanoyl-CoA <=> trans-Hex-2-enoyl-CoA. (S)-Hydroxyhexanoyl-CoA <=> trans-Hex-2-enoyl-CoA + H2O (R04749, EC 4.2.1.17). Catalysed by enoyl-CoA hydratase: Echs1; enoyl-CoA hydratase / long-chain 3-hydroxyacyl-CoA dehydrogenase: Mtpalpha.
Step 8: trans-Hex-2-enoyl-CoA => Hexanoyl-CoA. trans-Hex-2-enoyl-CoA + NADPH + H+ <=> Hexanoyl-CoA + NADP+ (R06985, EC 1.3.1.38). Catalysed by mitochondrial enoyl-[acyl-carrier protein] reductase / trans-2-enoyl-CoA reductase: 105232829, 109579388.
Step 9: Hexanoyl-CoA + Acetyl-CoA => 3-Oxooctanoyl-CoA. Hexanoyl-CoA + Acetyl-CoA <=> CoA + 3-Oxooctanoyl-CoA (R04747, EC 2.3.1.16). Catalysed by acetyl-CoA acyltransferase 2: yip2; acetyl-CoA acyltransferase: Mtpbeta.
Step 10: 3-Oxooctanoyl-CoA <=> (S)-3-Hydroxyoctanoyl-CoA. (S)-3-Hydroxyoctanoyl-CoA + NAD+ <=> 3-Oxooctanoyl-CoA + NADH + H+ (R04745, EC 1.1.1.211). Catalysed by enoyl-CoA hydratase / long-chain 3-hydroxyacyl-CoA dehydrogenase: Mtpalpha.
Step 11: (S)-3-Hydroxyoctanoyl-CoA <=> trans-Oct-2-enoyl-CoA. (S)-3-Hydroxyoctanoyl-CoA <=> trans-Oct-2-enoyl-CoA + H2O (R04746, EC 4.2.1.17). Catalysed by enoyl-CoA hydratase: Echs1; enoyl-CoA hydratase / long-chain 3-hydroxyacyl-CoA dehydrogenase: Mtpalpha.
Step 12: trans-Oct-2-enoyl-CoA => Octanoyl-CoA. Octanoyl-CoA + NADP+ <=> trans-Oct-2-enoyl-CoA + NADPH + H+ (R03776, EC 1.3.1.38). Catalysed by mitochondrial enoyl-[acyl-carrier protein] reductase / trans-2-enoyl-CoA reductase: 105232829, 109579388.
Step 13: Octanoyl-CoA + Acetyl-CoA => 3-Oxodecanoyl-CoA. Octanoyl-CoA + Acetyl-CoA <=> CoA + 3-Oxodecanoyl-CoA (R03778, EC 2.3.1.16). Catalysed by acetyl-CoA acyltransferase 2: yip2; acetyl-CoA acyltransferase: Mtpbeta.
Step 14: 3-Oxodecanoyl-CoA <=> (S)-Hydroxydecanoyl-CoA. (S)-Hydroxydecanoyl-CoA + NAD+ <=> 3-Oxodecanoyl-CoA + NADH + H+ (R04743, EC 1.1.1.211). Catalysed by enoyl-CoA hydratase / long-chain 3-hydroxyacyl-CoA dehydrogenase: Mtpalpha.
Step 15: (S)-Hydroxydecanoyl-CoA <=> trans-Dec-2-enoyl-CoA. (S)-Hydroxydecanoyl-CoA <=> trans-Dec-2-enoyl-CoA + H2O (R04744, EC 4.2.1.17). Catalysed by enoyl-CoA hydratase: Echs1; enoyl-CoA hydratase / long-chain 3-hydroxyacyl-CoA dehydrogenase: Mtpalpha.
Step 16: trans-Dec-2-enoyl-CoA => Decanoyl-CoA. Decanoyl-CoA + NADP+ <=> trans-Dec-2-enoyl-CoA + NADPH + H+ (R04753, EC 1.3.1.38). Catalysed by mitochondrial enoyl-[acyl-carrier protein] reductase / trans-2-enoyl-CoA reductase: 105232829, 109579388.
Step 17: Decanoyl-CoA + Acetyl-CoA => 3-Oxododecanoyl-CoA. Decanoyl-CoA + Acetyl-CoA <=> CoA + 3-Oxododecanoyl-CoA (R04742, EC 2.3.1.16). Catalysed by acetyl-CoA acyltransferase 2: yip2; acetyl-CoA acyltransferase: Mtpbeta.
Step 18: 3-Oxododecanoyl-CoA <=> (S)-3-Hydroxydodecanoyl-CoA. (S)-3-Hydroxydodecanoyl-CoA + NAD+ <=> 3-Oxododecanoyl-CoA + NADH + H+ (R04741, EC 1.1.1.211). Catalysed by enoyl-CoA hydratase / long-chain 3-hydroxyacyl-CoA dehydrogenase: Mtpalpha.
Step 19: (S)-3-Hydroxydodecanoyl-CoA <=> 2-trans-Dodecenoyl-CoA. (S)-3-Hydroxydodecanoyl-CoA <=> 2-trans-Dodecenoyl-CoA + H2O (R04170, EC 4.2.1.17). Catalysed by enoyl-CoA hydratase: Echs1; enoyl-CoA hydratase / long-chain 3-hydroxyacyl-CoA dehydrogenase: Mtpalpha.
Step 20: 2-trans-Dodecenoyl-CoA => Lauroyl-CoA. Lauroyl-CoA + NADP+ <=> 2-trans-Dodecenoyl-CoA + NADPH + H+ (R03856, EC 1.3.1.38). Catalysed by mitochondrial enoyl-[acyl-carrier protein] reductase / trans-2-enoyl-CoA reductase: 105232829, 109579388.
Step 21: Lauroyl-CoA + Acetyl-CoA => 3-Oxotetradecanoyl-CoA. Lauroyl-CoA + Acetyl-CoA <=> CoA + 3-Oxotetradecanoyl-CoA (R03858, EC 2.3.1.16). Catalysed by acetyl-CoA acyltransferase 2: yip2; acetyl-CoA acyltransferase: Mtpbeta.
Step 22: 3-Oxotetradecanoyl-CoA <=> (S)-3-Hydroxytetradecanoyl-CoA. (S)-3-Hydroxytetradecanoyl-CoA + NAD+ <=> 3-Oxotetradecanoyl-CoA + NADH (R04739, EC 1.1.1.211). Catalysed by enoyl-CoA hydratase / long-chain 3-hydroxyacyl-CoA dehydrogenase: Mtpalpha.
Step 23: (S)-3-Hydroxytetradecanoyl-CoA <=> trans-Tetradec-2-enoyl-CoA. (S)-3-Hydroxytetradecanoyl-CoA <=> trans-Tetradec-2-enoyl-CoA + H2O (R04740, EC 4.2.1.17). Catalysed by enoyl-CoA hydratase: Echs1; enoyl-CoA hydratase / long-chain 3-hydroxyacyl-CoA dehydrogenase: Mtpalpha.
Step 24: trans-Tetradec-2-enoyl-CoA => Tetradecanoyl-CoA. Tetradecanoyl-CoA + NADP+ <=> trans-Tetradec-2-enoyl-CoA + NADPH + H+ (R03989, EC 1.3.1.38). Catalysed by mitochondrial enoyl-[acyl-carrier protein] reductase / trans-2-enoyl-CoA reductase: 105232829, 109579388.
Step 25: Tetradecanoyl-CoA + Acetyl-CoA => 3-Oxopalmitoyl-CoA. Tetradecanoyl-CoA + Acetyl-CoA <=> CoA + 3-Oxopalmitoyl-CoA (R03991, EC 2.3.1.16). Catalysed by acetyl-CoA acyltransferase 2: yip2; acetyl-CoA acyltransferase: Mtpbeta.
Step 26: 3-Oxopalmitoyl-CoA <=> (S)-3-Hydroxyhexadecanoyl-CoA. (S)-3-Hydroxyhexadecanoyl-CoA + NAD+ <=> 3-Oxopalmitoyl-CoA + NADH + H+ (R04737, EC 1.1.1.211). Catalysed by enoyl-CoA hydratase / long-chain 3-hydroxyacyl-CoA dehydrogenase: Mtpalpha.
Step 27: (S)-3-Hydroxyhexadecanoyl-CoA <=> trans-Hexadec-2-enoyl-CoA. (S)-3-Hydroxyhexadecanoyl-CoA <=> trans-Hexadec-2-enoyl-CoA + H2O (R04738, EC 4.2.1.17). Catalysed by enoyl-CoA hydratase: Echs1; enoyl-CoA hydratase / long-chain 3-hydroxyacyl-CoA dehydrogenase: Mtpalpha.
Step 28: trans-Hexadec-2-enoyl-CoA => Palmitoyl-CoA. Palmitoyl-CoA + NADP+ <=> trans-Hexadec-2-enoyl-CoA + NADPH + H+ (R01278, EC 1.3.1.38). Catalysed by mitochondrial enoyl-[acyl-carrier protein] reductase / trans-2-enoyl-CoA reductase: 105232829, 109579388.

Further reactions
  Palmitoyl-CoA => Hexadecanoic acid. Palmitoyl-CoA + H2O <=> CoA + Hexadecanoic acid (R01274, EC 3.1.2.22). Catalysed by palmitoyl-protein thioesterase: Ppt1 (105224915).
  Malonyl-CoA + Very-long-chain acyl-CoA => Very-long-chain 3-oxoacyl-CoA. Very-long-chain acyl-CoA + Malonyl-CoA <=> Very-long-chain 3-oxoacyl-CoA + CO2 + CoA (R10825, EC 2.3.1.199). Catalysed by elongation of very long chain fatty acids protein 6: Baldspot (105232684); elongation of very long chain fatty acids protein 4: 105232809, 105226450, 105226451, 125777435, 125778916.
  Very-long-chain 3-oxoacyl-CoA => Very-long-chain (3R)-3-hydroxyacyl-CoA. Very-long-chain (3R)-3-hydroxyacyl-CoA + NADP+ <=> Very-long-chain 3-oxoacyl-CoA + NADPH + H+ (R10826, EC 1.1.1.330). Catalysed by 17beta-estradiol 17-dehydrogenase / very-long-chain 3-oxoacyl-CoA reductase: spidey (105224237).
  Very-long-chain (3R)-3-hydroxyacyl-CoA => Very-long-chain trans-2,3-dehydroacyl-CoA. Very-long-chain (3R)-3-hydroxyacyl-CoA <=> Very-long-chain trans-2,3-dehydroacyl-CoA + H2O (R10827, EC 4.2.1.134). Catalysed by very-long-chain (3R)-3-hydroxyacyl-CoA dehydratase: Hacd1 (105222055).
  Very-long-chain trans-2,3-dehydroacyl-CoA => Long-chain acyl-CoA. Very-long-chain acyl-CoA + NADP+ <=> Very-long-chain trans-2,3-dehydroacyl-CoA + NADPH + H+ (R10828, EC 1.3.1.93). Catalysed by very-long-chain enoyl-CoA reductase: Sc2 (105223612).

Modules complete in this genome
  Fatty acid elongation in endoplasmic reticulum (M00415)
  Fatty acid elongation in mitochondria (M00085)
